Organism: Arabis nemorensis. Proteins placed by automatic annotation (unreviewed entries).

Sub-pathway: sulfite from sulfate
Step 2 of 3: adenylyl-sulfate kinase (EC 2.7.1.25). Genes: ANE_LOCUS6832 (A0A565B460), ANE_LOCUS20242 (A0A565C836), ANE_LOCUS21658 (A0A565CC52), ANE_LOCUS28633 (A0A565CWS4)
  adenosine 5'-phosphosulfate + ATP = 3'-phosphoadenylyl sulfate + ADP + H(+) [RHEA:24152]

Pathway: hydrogen sulfide biosynthesis (sulfur metabolism) in Arabis nemorensis.
